One subsystem of EMBL GEMs Streptomyces scopuliridis RB72 NRRL B 24574, a genome-scale metabolic model of Streptomyces scopuliridis RB72 NRRL B 24574: 108 reactions and 22 genes.
The model file names no subsystems; reactions are grouped by the subsystem or pathway that their identifiers have in BiGG, VMH, KEGG or MetaCyc, so a group may be only a fragment of its pathway.

1. 2-acyl-glycerophospho-ethanolamine acyltransferase (n-C12:0)
   2-Acyl-sn-glycero-3-phosphoethanolamine (n-C12:0) + ATP + Dodecanoate (n-C12:0) => AMP + Phosphatidylethanolamine (didodecanoyl, n-C12:0) + Diphosphate  (cytosol)
   Genes: WP_030350471.1 or WP_037726675.1

2. 2-acyl-glycerophospho-ethanolamine acyltransferase (n-C14:0)
   2-Acyl-sn-glycero-3-phosphoethanolamine (n-C14:0) + ATP + Tetradecanoate (n-C14:0) => AMP + Phosphatidylethanolamine (ditetradecanoyl, n-C14:0) + Diphosphate  (cytosol)
   Genes: WP_030350471.1 or WP_037726675.1

3. 2-acyl-glycerophospho-ethanolamine acyltransferase (n-C14:1)
   2-Acyl-sn-glycero-3-phosphoethanolamine (n-C14:1) + ATP + Tetradecenoate (n-C14:1) => AMP + Phosphatidylethanolamine (ditetradec-7-enoyl, n-C14:1) + Diphosphate  (cytosol)
   Genes: WP_030350471.1 or WP_037726675.1

4. 2-acyl-glycerophospho-ethanolamine acyltransferase (n-C16:1)
   2-Acyl-sn-glycero-3-phosphoethanolamine (n-C16:1) + ATP + Hexadecenoate (n-C16:1) => AMP + Phosphatidylethanolamine (dihexadec-9enoyl, n-C16:1) + Diphosphate  (cytosol)
   Genes: WP_030350471.1 or WP_037726675.1

5. 2-acyl-glycerophospho-ethanolamine acyltransferase (n-C18:1)
   2-Acyl-sn-glycero-3-phosphoethanolamine (n-C18:1) + ATP + Octadecenoate (n-C18:1) => AMP + Phosphatidylethanolamine (dioctadec-11-enoyl, n-C18:1) + Diphosphate  (cytosol)
   Genes: WP_030350471.1 or WP_037726675.1

6. 2-acyl-glycerophospho-glycerol acyltransferase (n-C14:0)
   2-Acyl-sn-glycero-3-phosphoglycerol (n-C14:0) + ATP + Tetradecanoate (n-C14:0) => AMP + Phosphatidylglycerol (ditetradecanoyl, n-C14:0) + Diphosphate  (cytosol)
   Genes: WP_030350471.1 or WP_037726675.1

7. 2-acyl-glycerophospho-glycerol acyltransferase (n-C14:1)
   2-Acyl-sn-glycero-3-phosphoglycerol (n-C14:1) + ATP + Tetradecenoate (n-C14:1) => AMP + Phosphatidylglycerol (ditetradec-7-enoyl, n-C14:1) + Diphosphate  (cytosol)
   Genes: WP_030350471.1 or WP_037726675.1

8. 2-acyl-glycerophospho-glycerol acyltransferase (n-C16:1)
   2-Acyl-sn-glycero-3-phosphoglycerol (n-C16:1) + ATP + Hexadecenoate (n-C16:1) => AMP + Phosphatidylglycerol (dihexadec-9-enoyl, n-C16:1) + Diphosphate  (cytosol)
   Genes: WP_030350471.1 or WP_037726675.1

9. Glycerophosphodiester phosphodiesterase (Glycerophosphoglycerol), EC 3.1.4.46
   Glycerophosphoglycerol + H2O => Glycerol + Glycerol 3-phosphate + H+  (cytosol)
   Genes: WP_030353644.1

10. Glycerol-3-phosphate acyltransferase (C12:0), EC 2.3.1.15
   Dodecanoyl-ACP (n-C12:0ACP) + Glycerol 3-phosphate => 1-dodecanoyl-sn-glycerol 3-phosphate + Acyl carrier protein  (cytosol)

11. 1-tetradecanoyl-sn-glycerol 3-phosphate O-acyltransferase (n-C12:0), EC 2.3.1.51
   1-dodecanoyl-sn-glycerol 3-phosphate + Dodecanoyl-ACP (n-C12:0ACP) => Acyl carrier protein + 1,2-didodecanoyl-sn-glycerol 3-phosphate  (cytosol)
   Genes: WP_030354759.1 or WP_037726675.1

12. CDP-diacylglycerol synthetase (n-C12:0), EC 2.7.7.41
   CTP + H+ + 1,2-didodecanoyl-sn-glycerol 3-phosphate => CDP-1,2-didodecanoylglycerol + Diphosphate  (cytosol)

13. Phosphatidylglycerol synthase (n-C12:0), EC 2.7.8.5
   CDP-1,2-didodecanoylglycerol + Glycerol 3-phosphate => CMP + H+ + Phosphatidylglycerophosphate (didodecanoyl, n-C12:0)  (cytosol)

14. Phosphatidylglycerol phosphate phosphatase (n-C14:0), EC 3.1.3.27
   H2O + Phosphatidylglycerophosphate (didodecanoyl, n-C12:0) => Phosphatidylglycerol (didodecanoyl, n-C12:0) + Phosphate  (cytosol)
   Genes: WP_078490724.1

15. Phosphatidate phosphatase (n-C12:0)
   H2O + 1,2-didodecanoyl-sn-glycerol 3-phosphate => 1,2-Diacyl-sn-glycerol (didodecanoyl, n-C12:0) + Phosphate  (cytosol)
   Genes: WP_078490724.1

16. Diacylglycerol kinase (n-C12:0)
   1,2-Diacyl-sn-glycerol (didodecanoyl, n-C12:0) + ATP => ADP + H+ + 1,2-didodecanoyl-sn-glycerol 3-phosphate  (cytosol)
   Genes: OG949_RS11840 [WP_030352801_1]

17. Glycerol-3-phosphate acyltransferase (C14:0), EC 2.3.1.15
   Glycerol 3-phosphate + Myristoyl-ACP (n-C14:0ACP) => 1-tetradecanoyl-sn-glycerol 3-phosphate + Acyl carrier protein  (cytosol)

18. 1-tetradecanoyl-sn-glycerol 3-phosphate O-acyltransferase (n-C14:0), EC 2.3.1.51
   1-tetradecanoyl-sn-glycerol 3-phosphate + Myristoyl-ACP (n-C14:0ACP) => Acyl carrier protein + 1,2-ditetradecanoyl-sn-glycerol 3-phosphate  (cytosol)
   Genes: WP_030354759.1

19. CDP-diacylglycerol synthetase (n-C14:0), EC 2.7.7.41
   CTP + H+ + 1,2-ditetradecanoyl-sn-glycerol 3-phosphate => CDP-1,2-ditetradecanoylglycerol + Diphosphate  (cytosol)

20. Phosphatidylglycerol synthase (n-C14:0)
   CDP-1,2-ditetradecanoylglycerol + Glycerol 3-phosphate => CMP + H+ + Phosphatidylglycerophosphate (ditetradecanoyl, n-C14:0)  (cytosol)

21. Phosphatidate phosphatase (n-C14:0)
   H2O + 1,2-ditetradecanoyl-sn-glycerol 3-phosphate => 1,2-Diacyl-sn-glycerol (ditetradecanoyl, n-C14:0) + Phosphate  (cytosol)
   Genes: WP_078490724.1

22. Diacylglycerol kinase (n-C14:0)
   1,2-Diacyl-sn-glycerol (ditetradecanoyl, n-C14:0) + ATP => ADP + H+ + 1,2-ditetradecanoyl-sn-glycerol 3-phosphate  (cytosol)
   Genes: OG949_RS11840 [WP_030352801_1]

23. Glycerol-3-phosphate acyltransferase (C14:1), EC 2.3.1.15
   Glycerol 3-phosphate + Cis-tetradec-7-enoyl-[acyl-carrier protein] (n-C14:1) => 1-tetradec-7-enoyl-sn-glycerol 3-phosphate + Acyl carrier protein  (cytosol)

24. 1-tetradec-7-enoyl-sn-glycerol 3-phosphate O-acyltransferase (n-C14:1), EC 2.3.1.51
   1-tetradec-7-enoyl-sn-glycerol 3-phosphate + Cis-tetradec-7-enoyl-[acyl-carrier protein] (n-C14:1) => Acyl carrier protein + 1,2-ditetradec-7-enoyl-sn-glycerol 3-phosphate  (cytosol)
   Genes: WP_030354759.1

25. CDP-diacylglycerol synthetase (n-C14:1), EC 2.7.7.41
   CTP + H+ + 1,2-ditetradec-7-enoyl-sn-glycerol 3-phosphate => CDP-1,2-ditetradec-7-enoylglycerol + Diphosphate  (cytosol)

26. Phosphatidylglycerol synthase (n-C14:1)
   CDP-1,2-ditetradec-7-enoylglycerol + Glycerol 3-phosphate => CMP + H+ + Phosphatidylglycerophosphate (ditetradec-7-enoyl, n-C14:1)  (cytosol)

27. Phosphatidate phosphatase (n-C14:1)
   H2O + 1,2-ditetradec-7-enoyl-sn-glycerol 3-phosphate => 1,2-Diacyl-sn-glycerol (ditetradec-7-enoyl, n-C14:1) + Phosphate  (cytosol)
   Genes: WP_078490724.1

28. Diacylglycerol kinase (n-C14:1)
   1,2-Diacyl-sn-glycerol (ditetradec-7-enoyl, n-C14:1) + ATP => ADP + H+ + 1,2-ditetradec-7-enoyl-sn-glycerol 3-phosphate  (cytosol)
   Genes: OG949_RS11840 [WP_030352801_1]

29. Glycerol-3-phosphate acyltransferase (C16:0), EC 2.3.1.15
   Glycerol 3-phosphate + Palmitoyl-ACP (n-C16:0ACP) => 1-hexadecanoyl-sn-glycerol 3-phosphate + Acyl carrier protein  (cytosol)

30. 1-hexadecanoyl-sn-glycerol 3-phosphate O-acyltransferase (n-C16:0), EC 2.3.1.51
   1-hexadecanoyl-sn-glycerol 3-phosphate + Palmitoyl-ACP (n-C16:0ACP) => Acyl carrier protein + 1,2-dihexadecanoyl-sn-glycerol 3-phosphate  (cytosol)
   Genes: WP_030349813.1 or WP_030354759.1 or WP_030354927.1 or WP_037726675.1

31. CDP-diacylglycerol synthetase (n-C16:0), EC 2.7.7.41
   CTP + H+ + 1,2-dihexadecanoyl-sn-glycerol 3-phosphate => CDP-1,2-dihexadecanoylglycerol + Diphosphate  (cytosol)
   Genes: OG949_RS09825 [WP_030351724_1]

32. CDPPT160
   CDP-1,2-dihexadecanoylglycerol + Myo-Inositol => CMP + H+ + Phosphatidyl 1D myo inositol  (cytosol)
   Genes: pgsA [WP_030355464_1]

33. Phosphatidylglycerol synthase (n-C16:0), EC 2.7.8.5
   CDP-1,2-dihexadecanoylglycerol + Glycerol 3-phosphate => CMP + H+ + Phosphatidylglycerophosphate (dihexadecanoyl, n-C16:0)  (cytosol)
   Genes: WP_030350079.1 or WP_030353025.1

34. Phosphatidylglycerol phosphate phosphatase (n-C16:0), EC 3.1.3.27
   H2O + Phosphatidylglycerophosphate (dihexadecanoyl, n-C16:0) => Phosphatidylglycerol (dihexadecanoyl, n-C16:0) + Phosphate  (cytosol)
   Genes: WP_078490724.1

35. Phosphatidylserine syntase (n-C16:0), EC 2.7.8.8
   CDP-1,2-dihexadecanoylglycerol + L-Serine => CMP + H+ + Phosphatidylserine (dihexadecanoyl, n-C16:0)  (cytosol)

36. Phosphatidylserine decarboxylase (n-C16:0), EC 4.1.1.65
   H+ + Phosphatidylserine (dihexadecanoyl, n-C16:0) => CO2 + Phosphatidylethanolamine (dihexadecanoyl, n-C16:0)  (cytosol)

37. Phosphatidate phosphatase (n-C16:0), EC 3.1.3.4
   H2O + 1,2-dihexadecanoyl-sn-glycerol 3-phosphate => 1,2-Diacyl-sn-glycerol (dihexadecanoyl, n-C16:0) + Phosphate  (cytosol)
   Genes: WP_030351827.1 or WP_078490724.1

38. Diacylglycerol kinase (n-C16:0), EC 2.7.1.107
   1,2-Diacyl-sn-glycerol (dihexadecanoyl, n-C16:0) + ATP => ADP + H+ + 1,2-dihexadecanoyl-sn-glycerol 3-phosphate  (cytosol)
   Genes: OG949_RS10560 [WP_030351849_1] or OG949_RS11840 [WP_030352801_1]

39. Glycerol-3-phosphate acyltransferase (C16:1), EC 2.3.1.15
   Glycerol 3-phosphate + Cis-hexadec-9-enoyl-[acyl-carrier protein] (n-C16:1) => 1-hexadec-9-enoyl-sn-glycerol 3-phosphate + Acyl carrier protein  (cytosol)

40. 1-hexadec-7-enoyl-sn-glycerol 3-phosphate O-acyltransferase (n-C16:1), EC 2.3.1.51
   1-hexadec-9-enoyl-sn-glycerol 3-phosphate + Cis-hexadec-9-enoyl-[acyl-carrier protein] (n-C16:1) => Acyl carrier protein + 1,2-dihexadec-9-enoyl-sn-glycerol 3-phosphate  (cytosol)
   Genes: WP_030354759.1 or WP_030354927.1 or WP_037726675.1

41. CDP-diacylglycerol synthetase (n-C16:1), EC 2.7.7.41
   CTP + H+ + 1,2-dihexadec-9-enoyl-sn-glycerol 3-phosphate => CDP-1,2-dihexadec-9-enoylglycerol + Diphosphate  (cytosol)

42. Phosphatidylglycerol synthase (n-C16:1), EC 2.7.8.5
   CDP-1,2-dihexadec-9-enoylglycerol + Glycerol 3-phosphate => CMP + H+ + Phosphatidylglycerophosphate (dihexadec-9-enoyl, n-C16:1)  (cytosol)

43. Phosphatidate phosphatase (n-C16:1)
   H2O + 1,2-dihexadec-9-enoyl-sn-glycerol 3-phosphate => 1,2-Diacyl-sn-glycerol (dihexadec-9-enoyl, n-C16:1) + Phosphate  (cytosol)
   Genes: WP_078490724.1

44. Diacylglycerol kinase (n-C16:1)
   1,2-Diacyl-sn-glycerol (dihexadec-9-enoyl, n-C16:1) + ATP => ADP + H+ + 1,2-dihexadec-9-enoyl-sn-glycerol 3-phosphate  (cytosol)
   Genes: OG949_RS11840 [WP_030352801_1]

45. Glycerol-3-phosphate acyltransferase (C18:0), EC 2.3.1.15
   Glycerol 3-phosphate + Octadecanoyl-ACP (n-C18:0ACP) => 1-octadecanoyl-sn-glycerol 3-phosphate + Acyl carrier protein  (cytosol)

46. 1-octadecanoyl-sn-glycerol 3-phosphate O-acyltransferase (n-C18:0), EC 2.3.1.51
   1-octadecanoyl-sn-glycerol 3-phosphate + Octadecanoyl-ACP (n-C18:0ACP) => Acyl carrier protein + 1,2-dioctadecanoyl-sn-glycerol 3-phosphate  (cytosol)
   Genes: WP_030354759.1 or WP_030354927.1 or WP_037726675.1

47. CDP-diacylglycerol synthetase (n-C18:0), EC 2.7.7.41
   CTP + H+ + 1,2-dioctadecanoyl-sn-glycerol 3-phosphate => CDP-1,2-dioctadecanoylglycerol + Diphosphate  (cytosol)

48. Phosphatidylglycerol synthase (n-C18:0), EC 2.7.8.5
   CDP-1,2-dioctadecanoylglycerol + Glycerol 3-phosphate => CMP + H+ + Phosphatidylglycerophosphate (dioctadecanoyl, n-C18:0)  (cytosol)

49. Phosphatidylglycerol phosphate phosphatase (n-C18:0), EC 3.1.3.27
   H2O + Phosphatidylglycerophosphate (dioctadecanoyl, n-C18:0) => Phosphatidylglycerol (dioctadecanoyl, n-C18:0) + Phosphate  (cytosol)
   Genes: WP_078490724.1

50. Phosphatidylserine syntase (n-C18:0), EC 2.7.8.8
   CDP-1,2-dioctadecanoylglycerol + L-Serine => CMP + H+ + Phosphatidylserine (dioctadecanoyl, n-C18:0)  (cytosol)

51. Phosphatidylserine decarboxylase (n-C18:0), EC 4.1.1.65
   H+ + Phosphatidylserine (dioctadecanoyl, n-C18:0) => CO2 + Phosphatidylethanolamine (dioctadecanoyl, n-C18:0)  (cytosol)

52. Phosphatidate phosphatase (n-C18:0)
   H2O + 1,2-dioctadecanoyl-sn-glycerol 3-phosphate => 1,2-Diacyl-sn-glycerol (dioctadecanoyl, n-C18:0) + Phosphate  (cytosol)
   Genes: WP_078490724.1

53. Diacylglycerol kinase (n-C18:0)
   1,2-Diacyl-sn-glycerol (dioctadecanoyl, n-C18:0) + ATP => ADP + H+ + 1,2-dioctadecanoyl-sn-glycerol 3-phosphate  (cytosol)
   Genes: OG949_RS11840 [WP_030352801_1]

54. Glycerol-3-phosphate acyltransferase (C18:1), EC 2.3.1.15
   Glycerol 3-phosphate + Cis-octadec-11-enoyl-[acyl-carrier protein] (n-C18:1) => 1-octadec-11-enoyl-sn-glycerol 3-phosphate + Acyl carrier protein  (cytosol)

55. 1-octadec-7-enoyl-sn-glycerol 3-phosphate O-acyltransferase (n-C18:1), EC 2.3.1.51
   1-octadec-11-enoyl-sn-glycerol 3-phosphate + Cis-octadec-11-enoyl-[acyl-carrier protein] (n-C18:1) => Acyl carrier protein + 1,2-dioctadec-11-enoyl-sn-glycerol 3-phosphate  (cytosol)
   Genes: WP_030354759.1 or WP_030354927.1 or WP_037726675.1

56. CDP-diacylglycerol synthetase (n-C18:1), EC 2.7.7.41
   CTP + H+ + 1,2-dioctadec-11-enoyl-sn-glycerol 3-phosphate => CDP-1,2-dioctadec-11-enoylglycerol + Diphosphate  (cytosol)

57. Phosphatidylglycerol synthase (n-C18:1), EC 2.7.8.5
   CDP-1,2-dioctadec-11-enoylglycerol + Glycerol 3-phosphate => CMP + H+ + Phosphatidylglycerophosphate (dioctadec-11-enoyl, n-C18:1)  (cytosol)

58. Phosphatidylglycerol phosphate phosphatase (n-C18:1), EC 3.1.3.27
   H2O + Phosphatidylglycerophosphate (dioctadec-11-enoyl, n-C18:1) => Phosphatidylglycerol (dioctadec-11-enoyl, n-C18:1) + Phosphate  (cytosol)
   Genes: WP_078490724.1

59. Phosphatidate phosphatase (n-C18:1)
   H2O + 1,2-dioctadec-11-enoyl-sn-glycerol 3-phosphate => 1,2-Diacyl-sn-glycerol (dioctadec-11-enoyl, n-C18:1) + Phosphate  (cytosol)
   Genes: WP_078490724.1

60. Diacylglycerol kinase (n-C18:1)
   1,2-Diacyl-sn-glycerol (dioctadec-11-enoyl, n-C18:1) + ATP => ADP + H+ + 1,2-dioctadec-11-enoyl-sn-glycerol 3-phosphate  (cytosol)
   Genes: OG949_RS11840 [WP_030352801_1]

61. Glycerol-3-phosphate dehydrogenase (NAD), EC 1.1.1.94
   Glycerol 3-phosphate + NAD+ <=> Dihydroxyacetone phosphate + H+ + NADH  (cytosol)
   Genes: OG949_RS14640 [WP_030351492_1] or WP_030351781.1 or WP_078490720.1

62. Glycerophosphodiester phosphodiesterase (Glycerophosphoinositol), EC 3.1.4.44
   Sn-Glycero-3-phospho-1-inositol + H2O => Glycerol 3-phosphate + H+ + Myo-Inositol  (cytosol)
   Genes: WP_030353644.1

63. Glycerophosphodiester phosphodiesterase (Glycerophosphoinositol), EC 3.1.4.44
   Sn-Glycero-3-phospho-1-inositol + H2O => Glycerol 3-phosphate + H+ + Myo-Inositol  (periplasm)

64. Lysophospholipase L2 (2-acylglycerophosphoethanolamine, n-C16:0), EC 3.1.1.5
   2-Acyl-sn-glycero-3-phosphoethanolamine (n-C16:0) + H2O => Sn-Glycero-3-phosphoethanolamine + H+ + Hexadecanoate (n-C16:0)  (cytosol)
   Genes: WP_030355395.1

65. Glycerophosphodiester phosphodiesterase (Glycerophosphoethanolamine), EC 3.1.4.46
   Sn-Glycero-3-phosphoethanolamine + H2O => Ethanolamine + Glycerol 3-phosphate + H+  (cytosol)
   Genes: OG949_RS19660 [WP_030349901_1] or WP_030351710.1 or WP_030353644.1 or OG949_RS30770 [WP_030355288_1] or WP_030355556.1

66. 2-acyl-glycerophospho-ethanolamine acyltransferase (n-C16:0), EC 2.3.1.40
   2-Acyl-sn-glycero-3-phosphoethanolamine (n-C16:0) + ATP + Hexadecanoate (n-C16:0) => AMP + Phosphatidylethanolamine (dihexadecanoyl, n-C16:0) + Diphosphate  (cytosol)
   Genes: WP_030350471.1 or WP_037726675.1

67. 2-acyl-glycerophospho-glycerol acyltransferase (n-C16:0)
   2-Acyl-sn-glycero-3-phosphoglycerol (n-C16:0) + ATP + Hexadecanoate (n-C16:0) => AMP + Phosphatidylglycerol (dihexadecanoyl, n-C16:0) + Diphosphate  (cytosol)
   Genes: WP_030350471.1 or WP_037726675.1

68. Lysophospholipase L2 (2-acylglycerophosphoethanolamine, n-C18:0), EC 3.1.1.5
   2-Acyl-sn-glycero-3-phosphoethanolamine (n-C18:0) + H2O => Sn-Glycero-3-phosphoethanolamine + H+ + Octadecanoate (n-C18:0)  (cytosol)
   Genes: WP_030355395.1

69. 2-acyl-glycerophospho-ethanolamine acyltransferase (n-C18:0), EC 2.3.1.40
   2-Acyl-sn-glycero-3-phosphoethanolamine (n-C18:0) + ATP + Octadecanoate (n-C18:0) => AMP + Phosphatidylethanolamine (dioctadecanoyl, n-C18:0) + Diphosphate  (cytosol)
   Genes: WP_030350471.1 or WP_037726675.1

70. 2-acyl-glycerophospho-glycerol acyltransferase (n-C18:0)
   2-Acyl-sn-glycero-3-phosphoglycerol (n-C18:0) + ATP + Octadecanoate (n-C18:0) => AMP + Phosphatidylglycerol (dioctadecanoyl, n-C18:0) + Diphosphate  (cytosol)
   Genes: WP_030350471.1 or WP_037726675.1

71. Phosphatidate phosphatase (periplasmic, n-C12:0)
   H2O + 1,2-didodecanoyl-sn-glycerol 3-phosphate => 1,2-Diacyl-sn-glycerol (didodecanoyl, n-C12:0) + Phosphate  (periplasm)
   Genes: WP_078490724.1

72. Phosphatidate phosphatase (periplasmic, n-C14:0)
   H2O + 1,2-ditetradecanoyl-sn-glycerol 3-phosphate => 1,2-Diacyl-sn-glycerol (ditetradecanoyl, n-C14:0) + Phosphate  (periplasm)
   Genes: WP_078490724.1

73. Phosphatidate phosphatase (periplasmic, n-C14:1)
   H2O + 1,2-ditetradec-7-enoyl-sn-glycerol 3-phosphate => 1,2-Diacyl-sn-glycerol (ditetradec-7-enoyl, n-C14:1) + Phosphate  (periplasm)
   Genes: WP_078490724.1

74. Phosphatidate phosphatase (periplasmic, n-C16:1)
   H2O + 1,2-dihexadec-9-enoyl-sn-glycerol 3-phosphate => 1,2-Diacyl-sn-glycerol (dihexadec-9-enoyl, n-C16:1) + Phosphate  (periplasm)
   Genes: WP_078490724.1

75. Phosphatidate phosphatase (periplasmic, n-C18:1)
   H2O + 1,2-dioctadec-11-enoyl-sn-glycerol 3-phosphate => 1,2-Diacyl-sn-glycerol (dioctadec-11-enoyl, n-C18:1) + Phosphate  (periplasm)
   Genes: WP_078490724.1

76. Phosphatidylglycerol phosphate phosphatase (periplasm, n-C14:0)
   H2O + Phosphatidylglycerophosphate (ditetradecanoyl, n-C14:0) => Phosphatidylglycerol (ditetradecanoyl, n-C14:0) + Phosphate  (periplasm)
   Genes: WP_078490724.1

77. Phospholipase A1 (phosphatidylglycerol, n-C14:0) (periplasm)
   H2O + Phosphatidylglycerol (ditetradecanoyl, n-C14:0) => 2-Acyl-sn-glycero-3-phosphoglycerol (n-C14:0) + H+ + Tetradecanoate (n-C14:0)  (periplasm)

78. Phospholipase A2 (phosphatidylglycerol, n-C14:0) (periplasm)
   H2O + Phosphatidylglycerol (ditetradecanoyl, n-C14:0) => 1-Acyl-sn-glycero-3-phosphoglycerol (n-C14:0) + H+ + Tetradecanoate (n-C14:0)  (periplasm)

79. Lysophospholipase L1 (2-acylglycerophosphoglycerol, n-C14:0) (periplasm)
   1-Acyl-sn-glycero-3-phosphoglycerol (n-C14:0) + H2O => Glycerophosphoglycerol + H+ + Tetradecanoate (n-C14:0)  (periplasm)

80. Phosphatidylglycerol phosphate phosphatase (periplasm, n-C14:1)
   H2O + Phosphatidylglycerophosphate (ditetradec-7-enoyl, n-C14:1) => Phosphatidylglycerol (ditetradec-7-enoyl, n-C14:1) + Phosphate  (periplasm)
   Genes: WP_078490724.1

81. Phospholipase A1 (phosphatidylglycerol, n-C14:1) (periplasm)
   H2O + Phosphatidylglycerol (ditetradec-7-enoyl, n-C14:1) => 2-Acyl-sn-glycero-3-phosphoglycerol (n-C14:1) + H+ + Tetradecenoate (n-C14:1)  (periplasm)

82. Phospholipase A2 (phosphatidylglycerol, n-C14:1) (periplasm)
   H2O + Phosphatidylglycerol (ditetradec-7-enoyl, n-C14:1) => 1-Acyl-sn-glycero-3-phosphoglycerol (n-C14:1) + H+ + Tetradecenoate (n-C14:1)  (periplasm)

83. Lysophospholipase L1 (2-acylglycerophosphoglycerol, n-C14:1) (periplasm)
   1-Acyl-sn-glycero-3-phosphoglycerol (n-C14:1) + H2O => Glycerophosphoglycerol + H+ + Tetradecenoate (n-C14:1)  (periplasm)

84. Phosphatidylglycerol phosphate phosphatase (periplasm, n-C16:0), EC 3.1.3.27
   H2O + Phosphatidylglycerophosphate (dihexadecanoyl, n-C16:0) => Phosphatidylglycerol (dihexadecanoyl, n-C16:0) + Phosphate  (periplasm)
   Genes: WP_078490724.1

85. Cardiolipin synthase (periplasmic, n-C16:0)
   2 Phosphatidylglycerol (dihexadecanoyl, n-C16:0) <=> Cardiolipin (tetrahexadecanoyl, n-C16:0) + Glycerol  (periplasm)

86. Cardiolipin hydrolase (periplasm, n-C16:0)
   Cardiolipin (tetrahexadecanoyl, n-C16:0) + H2O => H+ + 1,2-dihexadecanoyl-sn-glycerol 3-phosphate + Phosphatidylglycerol (dihexadecanoyl, n-C16:0)  (periplasm)

87. Phosphatidate phosphatase (periplasmic, n-C16:0), EC 3.1.3.4
   H2O + 1,2-dihexadecanoyl-sn-glycerol 3-phosphate => 1,2-Diacyl-sn-glycerol (dihexadecanoyl, n-C16:0) + Phosphate  (periplasm)
   Genes: WP_078490724.1

88. Phospholipase A1 (phosphatidylglycerol, n-C16:0) (periplasm)
   H2O + Phosphatidylglycerol (dihexadecanoyl, n-C16:0) => 2-Acyl-sn-glycero-3-phosphoglycerol (n-C16:0) + H+ + Hexadecanoate (n-C16:0)  (periplasm)

89. Cardiolipin synthase (periplasmic, n-C18:0)
   2 Phosphatidylglycerol (dioctadecanoyl, n-C18:0) <=> Cardiolipin (tetraoctadecanoyl, n-C18:0) + Glycerol  (periplasm)

90. Cardiolipin hydrolase (periplasm, n-C18:0)
   Cardiolipin (tetraoctadecanoyl, n-C18:0) + H2O => H+ + 1,2-dioctadecanoyl-sn-glycerol 3-phosphate + Phosphatidylglycerol (dioctadecanoyl, n-C18:0)  (periplasm)

91. Phosphatidate phosphatase (periplasmic, n-C18:0)
   H2O + 1,2-dioctadecanoyl-sn-glycerol 3-phosphate => 1,2-Diacyl-sn-glycerol (dioctadecanoyl, n-C18:0) + Phosphate  (periplasm)
   Genes: WP_078490724.1

92. Phospholipase A1 (phosphatidylglycerol, n-C18:0) (periplasm)
   H2O + Phosphatidylglycerol (dioctadecanoyl, n-C18:0) => 2-Acyl-sn-glycero-3-phosphoglycerol (n-C18:0) + H+ + Octadecanoate (n-C18:0)  (periplasm)

93. Phosphatidylglycerol phosphate phosphatase (periplasm, n-C16:1), EC 3.1.3.27
   H2O + Phosphatidylglycerophosphate (dihexadec-9-enoyl, n-C16:1) => Phosphatidylglycerol (dihexadec-9-enoyl, n-C16:1) + Phosphate  (periplasm)
   Genes: WP_078490724.1

94. Phospholipase A1 (phosphatidylglycerol, n-C16:1) (periplasm)
   H2O + Phosphatidylglycerol (dihexadec-9-enoyl, n-C16:1) => 2-Acyl-sn-glycero-3-phosphoglycerol (n-C16:1) + H+ + Hexadecenoate (n-C16:1)  (periplasm)

95. Phospholipase A2 (phosphatidylglycerol, n-C16:1) (periplasm)
   H2O + Phosphatidylglycerol (dihexadec-9-enoyl, n-C16:1) => 1-Acyl-sn-glycero-3-phosphoglycerol (n-C16:1) + H+ + Hexadecenoate (n-C16:1)  (periplasm)

96. Lysophospholipase L1 (2-acylglycerophosphoglycerol, n-C16:1) (periplasm)
   1-Acyl-sn-glycero-3-phosphoglycerol (n-C16:1) + H2O => Glycerophosphoglycerol + H+ + Hexadecenoate (n-C16:1)  (periplasm)

97. Phosphatidylglycerol phosphate phosphatase (periplasm, n-C18:0), EC 3.1.3.27
   H2O + Phosphatidylglycerophosphate (dioctadecanoyl, n-C18:0) => Phosphatidylglycerol (dioctadecanoyl, n-C18:0) + Phosphate  (periplasm)
   Genes: WP_078490724.1

98. Phospholipase A1 (phosphatidylethanolamine, n-C12:0) (periplasm)
   H2O + Phosphatidylethanolamine (didodecanoyl, n-C12:0) => 2-Acyl-sn-glycero-3-phosphoethanolamine (n-C12:0) + Dodecanoate (n-C12:0) + H+  (periplasm)

99. Phospholipase A1 (phosphatidylethanolamine, n-C14:0) (periplasm)
   H2O + Phosphatidylethanolamine (ditetradecanoyl, n-C14:0) => 2-Acyl-sn-glycero-3-phosphoethanolamine (n-C14:0) + H+ + Tetradecanoate (n-C14:0)  (periplasm)

100. Phospholipase A1 (phosphatidylethanolamine, n-C14:1) (periplasm)
   H2O + Phosphatidylethanolamine (ditetradec-7-enoyl, n-C14:1) => 2-Acyl-sn-glycero-3-phosphoethanolamine (n-C14:1) + H+ + Tetradecenoate (n-C14:1)  (periplasm)

101. Phospholipase A1 (phosphatidylethanolamine, n-C16:0) (periplasm), EC 3.1.1.32
   H2O + Phosphatidylethanolamine (dihexadecanoyl, n-C16:0) => 2-Acyl-sn-glycero-3-phosphoethanolamine (n-C16:0) + H+ + Hexadecanoate (n-C16:0)  (periplasm)

102. Phospholipase A1 (phosphatidylethanolamine, n-C16:1) (periplasm)
   H2O + Phosphatidylethanolamine (dihexadec-9enoyl, n-C16:1) => 2-Acyl-sn-glycero-3-phosphoethanolamine (n-C16:1) + H+ + Hexadecenoate (n-C16:1)  (periplasm)

103. Phospholipase A1 (phosphatidylethanolamine, n-C18:0) (periplasm), EC 3.1.1.32
   H2O + Phosphatidylethanolamine (dioctadecanoyl, n-C18:0) => 2-Acyl-sn-glycero-3-phosphoethanolamine (n-C18:0) + H+ + Octadecanoate (n-C18:0)  (periplasm)

104. Phospholipase A1 (phosphatidylethanolamine, n-C18:1) (periplasm)
   H2O + Phosphatidylethanolamine (dioctadec-11-enoyl, n-C18:1) => 2-Acyl-sn-glycero-3-phosphoethanolamine (n-C18:1) + H+ + Octadecenoate (n-C18:1)  (periplasm)

105. Phospholipase A2 (phosphatidylglycerol, n-C12:0) (periplasm)
   H2O + Phosphatidylglycerol (didodecanoyl, n-C12:0) => 1-Acyl-sn-glycero-3-phosphoglycerol (n-C12:0) + Dodecanoate (n-C12:0) + H+  (periplasm)

106. Lysophospholipase L1 (2-acylglycerophosphoglycerol, n-C12:0) (periplasm)
   1-Acyl-sn-glycero-3-phosphoglycerol (n-C12:0) + H2O => Dodecanoate (n-C12:0) + Glycerophosphoglycerol + H+  (periplasm)

107. Phospholipase A2 (phosphatidylglycerol, n-C18:1) (periplasm)
   H2O + Phosphatidylglycerol (dioctadec-11-enoyl, n-C18:1) => 1-Acyl-sn-glycero-3-phosphoglycerol (n-C18:1) + H+ + Octadecenoate (n-C18:1)  (periplasm)

108. Lysophospholipase L1 (2-acylglycerophosphoglycerol, n-C18:1) (periplasm)
   1-Acyl-sn-glycero-3-phosphoglycerol (n-C18:1) + H2O => Glycerophosphoglycerol + H+ + Octadecenoate (n-C18:1)  (periplasm)

Genes: WP_030350471.1, WP_037726675.1, WP_030354759.1, WP_030349813.1, WP_030354927.1, pgsA, OG949_RS11840, OG949_RS10560, OG949_RS09825, OG949_RS14640, WP_030351781.1, WP_078490720.1, OG949_RS19660, WP_030351710.1, WP_030353644.1, OG949_RS30770, WP_030355556.1, WP_030355395.1, WP_078490724.1, WP_030351827.1, WP_030350079.1, WP_030353025.1

Subsystem: Glycerophospholipid metabolism